L-proline biosynthesis in Niallia nealsonii

Class: Amino-acid biosynthesis. Proteins placed by automatic annotation (unreviewed entries).

Sub-pathway: L-glutamate 5-semialdehyde from L-glutamate
Step 1 of 2: glutamate 5-kinase (EC 2.7.2.11). Genes: proB (CWS01_09840, A0A2N0Z2R3)
  L-glutamate + ATP = L-glutamyl 5-phosphate + ADP [RHEA:14877]
Step 2 of 2: glutamate-5-semialdehyde dehydrogenase (EC 1.2.1.41). Genes: proA (CWS01_09835, A0A2N0Z2P3)
  L-glutamate 5-semialdehyde + phosphate + NADP(+) = L-glutamyl 5-phosphate + NADPH + H(+) [RHEA:19541]

Sub-pathway: L-glutamate 5-semialdehyde from L-ornithine
Step 1 of 1: ornithine aminotransferase (EC 2.6.1.13). Genes: rocD (CWS01_05915, A0A2N0Z5J4)
  a 2-oxocarboxylate + L-ornithine = L-glutamate 5-semialdehyde + an L-alpha-amino acid [RHEA:13877]

Sub-pathway: L-proline from L-glutamate 5-semialdehyde
Step 1 of 1: pyrroline-5-carboxylate reductase (EC 1.5.1.2). Genes: proC (CWS01_20105, A0A2N0YX79)
  L-proline + NAD(+) = (S)-1-pyrroline-5-carboxylate + NADH + 2 H(+) [RHEA:14105]
  L-proline + NADP(+) = (S)-1-pyrroline-5-carboxylate + NADPH + 2 H(+) [RHEA:14109]
Step 1 of 1: pyrroline-5-carboxylate reductase (EC 1.5.1.2). Genes: proC (CWS01_00620, A0A2N0Z7Z6)
  L-proline + NADP(+) = (S)-1-pyrroline-5-carboxylate + NADPH + 2 H(+) [RHEA:14109]
  L-proline + NAD(+) = (S)-1-pyrroline-5-carboxylate + NADH + 2 H(+) [RHEA:14105]
